EMBL GEMs Mycobacterium celeriflavum DSM 46765: Glycine, serine, alanine, and threonine metabolism
Organism: Mycobacterium celeriflavum DSM 46765
3 reactions and 2 genes.
The model file names no subsystems; reactions are grouped by the subsystem or pathway that their identifiers have in BiGG, VMH, KEGG or MetaCyc, so a group may be only a fragment of its pathway.

reaction | equation | compartment | EC | gene rule | PMID
HSDx | L-Homoserine + NAD+ ⇌ L-Aspartate 4-semialdehyde + H+ + NADH | cytosol | 1.1.1.3 | WP_067224915.1 | -
L-allo-Threonine Aldolase | L-Allo-threonine → Acetaldehyde + Glycine | cytosol | 4.1.2.5 | WP_083001688.1 | -
Threonine aldolase | L-Threonine → Acetaldehyde + Glycine | cytosol | 4.1.2.5 | WP_083001688.1 | -

Genes: WP_067224915.1, WP_083001688.1